(S)-allantoin degradation in Cyclopterus lumpus

Class: Nitrogen metabolism. Proteins placed by automatic annotation (unreviewed entries).

Sub-pathway: allantoate from (S)-allantoin
Step 1 of 1: allantoinase (EC 3.5.2.5). Genes: ENSCLMG00005018775.1 (A0A8C3ABF7)
  (S)-allantoin + H2O = allantoate + H(+) [RHEA:17029]
